A KEGG organism pathway
Organism: Moraxella bovoculi (Prokaryotes > Bacteria > other Gammaproteobacteria > Moraxella)
Projected from a reference pathway through KEGG orthologs, so not all of it need apply to this organism.

[Reactions]
1D-myo-Inositol 3-phosphate => myo-Inositol. 1D-myo-Inositol 3-phosphate + H2O <=> myo-Inositol + Orthophosphate (R01187, EC 3.1.3.25). Catalysed by myo-inositol-1(or 4)-monophosphatase: AAX09_06655.
Inositol 1-phosphate => myo-Inositol. Inositol 1-phosphate + H2O <=> myo-Inositol + Orthophosphate (R01185, EC 3.1.3.25). Catalysed by myo-inositol-1(or 4)-monophosphatase: AAX09_06655.
Glycerone phosphate => D-Glyceraldehyde 3-phosphate. D-Glyceraldehyde 3-phosphate <=> Glycerone phosphate (R01015, EC 5.3.1.1). Catalysed by triosephosphate isomerase (TIM): AAX09_09135.
myo-Inositol 4-phosphate => myo-Inositol. myo-Inositol 4-phosphate + H2O <=> myo-Inositol + Orthophosphate (R01186, EC 3.1.3.25). Catalysed by myo-inositol-1(or 4)-monophosphatase: AAX09_06655.

The pathway described above: Inositol phosphate metabolism - Moraxella bovoculi
KEGG pathway mbl00562
Class: Metabolism > Carbohydrate metabolism
